L-threonine degradation via oxydo-reductase pathway in Candidatus Protochlamydia naegleriophila

Class: Amino-acid degradation. Proteins placed by automatic annotation (unreviewed entries).

Sub-pathway: glycine from L-threonine
Step 2 of 2: glycine C-acetyltransferase (EC 2.3.1.29). Genes: kbl (PNK_0965, A0A0U5JAY1)
  glycine + acetyl-CoA = (2S)-2-amino-3-oxobutanoate + CoA [RHEA:20736]
